Organism: Miscanthus sinensis
Source: MapMan bin assignment (PLAZA 5.0)

Genes assigned to this bin (4):
Misin07G508600, Misin07G544000, Misin08G292500, Misin08G331200

MapMan bin: Redox homeostasis > thiol-based redox regulation > thioredoxin activities > plastidial thioredoxin (WCRKC)
Identifier: 10.4.3.9
Parent bin: Redox homeostasis > thiol-based redox regulation > thioredoxin activities
